Steroid degradation - Methylobacterium terrae
KEGG pathway mtea00984
Organism: Methylobacterium terrae (Prokaryotes > Bacteria > Alphaproteobacteria > Methylobacterium)
Projected from a reference pathway through KEGG orthologs, so not all of it need apply to this organism.
Class: Metabolism > Xenobiotics biodegradation and metabolism

## Reactions
  3-[(3aS,4S,5R,7aS)-5-Hydroxy-7a-methyl-1-oxooctahydro-1H-inden-4-yl]-3-oxopropanoyl-CoA => Acetyl-CoA + (3aS,4S,5R,7aS)-5-Hydroxy-7a-methyl-1-oxooctahydro-1H-indene-4-carboxyl-CoA. 3-[(3aS,4S,5R,7aS)-5-Hydroxy-7a-methyl-1-oxooctahydro-1H-inden-4-yl]-3-oxopropanoyl-CoA + CoA <=> (3aS,4S,5R,7aS)-5-Hydroxy-7a-methyl-1-oxooctahydro-1H-indene-4-carboxyl-CoA + Acetyl-CoA (R13479, EC 2.3.1.16). Catalysed by acetyl-CoA acyltransferase: DK419_06450.
  9-Carboxy-6-methyl-3,7-dioxononanoyl-CoA => Acetyl-CoA + 7-Carboxy-4-methyl-5-oxoheptanoyl-CoA. 9-Carboxy-6-methyl-3,7-dioxononanoyl-CoA + CoA <=> 7-Carboxy-4-methyl-5-oxoheptanoyl-CoA + Acetyl-CoA (R13483, EC 2.3.1.16). Catalysed by acetyl-CoA acyltransferase: DK419_06450.
  (25R)-3-Oxocholest-4-en-26-oyl-CoA <=> (25S)-3-Oxocholest-4-en-26-oyl-CoA (R13462, EC 5.1.99.4). Catalysed by alpha-methylacyl-CoA racemase: DK419_06070.
  5-Androstene-3,17-dione <=> Androstenedione (R09955, EC 5.3.3.1). Catalysed by steroid Delta-isomerase: DK419_13925.
  3,24-Dioxocholest-4-en-26-oyl-CoA => Propanoyl-CoA + 3-Oxochol-4-en-24-oyl-CoA. 3,24-Dioxocholest-4-en-26-oyl-CoA + CoA <=> 3-Oxochol-4-en-24-oyl-CoA + Propanoyl-CoA (R13467, EC 2.3.1.16). Catalysed by acetyl-CoA acyltransferase: DK419_06450.
  3,22-Dioxochol-4-en-24-oyl-CoA => Acetyl-CoA + 3-Oxopregnene-20-carboxyl-CoA. 3,22-Dioxochol-4-en-24-oyl-CoA + CoA <=> 3-Oxopregnene-20-carboxyl-CoA + Acetyl-CoA (R13471, EC 2.3.1.16). Catalysed by acetyl-CoA acyltransferase: DK419_06450.
